MapMan bin: Photosynthesis > photophosphorylation > photosystem I
Species: Zoysia japonica ssp. nagirizaki
Database: MapMan bin assignment (PLAZA 5.0)
Identifier: 1.1.4
Parent bin: Photosynthesis > photophosphorylation
Child terms with annotated genes: Photosynthesis > photophosphorylation > photosystem I > LHC-I complex (7); Photosynthesis > photophosphorylation > photosystem I > PS-I complex (16); Photosynthesis > photophosphorylation > photosystem I > assembly and maintenance (8)

Photosynthesis > photophosphorylation > photosystem I > LHC-I complex (7):
Zjn_sc00069.1.g01820.1.am.mk, Zjn_sc00001.1.g05940.1.sm.mkhc, Zjn_sc00008.1.g05540.1.am.mk, Zjn_sc00008.1.g10020.1.sm.mkhc, Zjn_sc00015.1.g01630.1.sm.mkhc, Zjn_sc00091.1.g01470.1.am.mk, Zjn_sc00018.1.g04620.1.sm.mkhc

Photosynthesis > photophosphorylation > photosystem I > PS-I complex (16):
Zjn_sc00001.1.g11730.1.am.mk, Zjn_sc00058.1.g03270.1.am.mk, Zjn_sc00196.1.g00070.1.sm.mkhc, Zjn_sc00014.1.g07840.1.am.mk, Zjn_sc00013.1.g07750.1.am.mk, Zjn_sc00004.1.g01410.1.sm.mk, Zjn_sc00027.1.g01920.1.am.mk, Zjn_sc00051.1.g02310.1.sm.mk, Zjn_sc00028.1.g00870.1.sm.mkhc, Zjn_sc00014.1.g06230.1.sm.mk, Zjn_sc00018.1.g02290.1.am.mk, Zjn_sc00012.1.g01780.1.am.mk, Zjn_sc00013.1.g05980.1.sm.mkhc, Zjn_sc00097.1.g00210.1.sm.mkhc, Zjn_sc03870.1.g00010.1.am.mk, Zjn_sc00001.1.g11760.1.sm.mkhc

Photosynthesis > photophosphorylation > photosystem I > assembly and maintenance (8):
Zjn_sc00009.1.g09510.1.sm.mkhc, Zjn_sc00011.1.g01920.1.sm.mkhc, Zjn_sc00015.1.g03000.1.sm.mkhc, Zjn_sc00027.1.g04020.1.am.mk, Zjn_sc00029.1.g04370.1.sm.mkhc, Zjn_sc00038.1.g02290.1.sm.mkhc, Zjn_sc00040.1.g02480.1.sm.mkhc, Zjn_sc00106.1.g01620.1.am.mkhc
